Organism: Oryza sativa Japonica Group
Source: MapMan bin assignment (MapMan store resource 541)

Genes assigned to this bin (5):
- LOC4331322 (branched-chain amino acid aminotransferase 2, chloroplastic)
- LOC4332151 (branched-chain-amino-acid aminotransferase 5, chloroplastic)
- LOC4336645 (branched-chain-amino-acid aminotransferase 5, chloroplastic)
- LOC4339583 (branched-chain-amino-acid aminotransferase 5, chloroplastic)
- LOC_Os10g40200

MapMan bin: Amino acid metabolism > pyruvate group amino acid biosynthesis > pyruvate-derived amino acids > valine/leucine/isoleucine aminotransferase
Identifier: 4.3.2.4
Parent bin: Amino acid metabolism > pyruvate group amino acid biosynthesis > pyruvate-derived amino acids
